# Vibrio parahaemolyticus DLM1799

Carbohydrate-active enzymes of this genome, by CAZy family (locus or protein name [GenBank protein]).
Taxonomy ID: 670
Lineage: cellular organisms; Bacteria; Pseudomonadati; Pseudomonadota; Gammaproteobacteria; Vibrionales; Vibrionaceae; Vibrio; Vibrio harveyi group
Glycoside Hydrolases (GH) in 55 proteins; GlycosylTransferases (GT) in 37 proteins; Polysaccharide Lyases (PL) in 2 proteins; Carbohydrate Esterases (CE) in 3 proteins; Auxiliary Activitys (AA) in 2 proteins; Carbohydrate-Binding Modules (CBM) in 20 proteins

GH1 (1): H9K44_16825 (AscB) [UPR13700.1]
GH2 (2): H9K44_03765 (EbgA) [UPR11897.1]; H9K44_15975 [UPR13540.1]
GH3 (1): H9K44_12705 (NagZ) [UPR10704.1]
GH4 (2): H9K44_02465 [UPR11677.1]; H9K44_17980 [UPR13916.1]
GH8 (1): H9K44_11340 (BcsZ) [UPR10470.1]
GH9 (1): H9K44_03325 [UPR11815.1]
GH13 (7): H9K44_18235 [UPR13964.1]; H9K44_00040 [UPR11269.1]; H9K44_19585 [UPR12745.1]; H9K44_18460 [UPR14007.1]; H9K44_20960 (AmyS) [UPR13003.1]; H9K44_18345 [UPR13985.1]; H9K44_11915 (TreC) [UPR10560.1]
GH18 (1): H9K44_23020 [UPR13400.1]
GH18+CBM5 (1): H9K44_17470 [UPR13818.1]
GH19+CBM5 (1): H9K44_12325 [UPR10638.1]
GH20 (2): H9K44_11595 [UPR10519.1]; H9K44_03315 [UPR11813.1]
GH23 (6): H9K44_12675 [UPR10698.1]; H9K44_03660 [UPR11879.1]; H9K44_02595 (MltC) [UPR11683.1]; H9K44_12650 [UPR12723.1]; H9K44_16445 [UPR13629.1]; H9K44_12140 (MltF) [UPR10605.1]
GH23+CBM50+CBM50+CBM50 (1): H9K44_04290 [UPR11996.1]
GH32 (1): H9K44_00390 [UPR11321.1]
GH36 (1): H9K44_05815 [UPR12280.1]
GH42 (1): H9K44_07050 [UPR12515.1]
GH53 (2): H9K44_07045 [UPR12514.1]; H9K44_07015 [UPR12508.1]
GH63 (1): H9K44_17240 (YgjK) [UPR13773.1]
GH73 (1): H9K44_11465 (FlgJ) [UPR10494.1]
GH77 (1): H9K44_18330 (MalQ) [UPR13983.1]
GH92 (5): H9K44_16250 [UPR13590.1]; H9K44_16255 [UPR13591.1]; H9K44_16265 [UPR13593.1]; H9K44_16245 [UPR13589.1]; H9K44_16260 [UPR13592.1]
GH94 (1): H9K44_03310 [UPR11812.1]
GH102 (1): H9K44_03925 (MltA) [UPR11926.1]
GH103 (1): H9K44_04450 [UPR12028.1]
GH154 (1): H9K44_14195 [UPR10990.1]
GHnc (5): H9K44_03075 [UPR11766.1]; H9K44_08125 [UPR09874.1]; H9K44_04630 [UPR12058.1]; H9K44_10055 (MltG) [UPR10223.1]; H9K44_11870 [UPR10551.1]
GT1 (1): H9K44_13630 [UPR10879.1]
GT2 (9): H9K44_11350 (BcsA) [UPR10472.1]; H9K44_09915 [UPR10195.1]; H9K44_08445 [UPR09934.1]; H9K44_14340 [UPR11019.1]; H9K44_14385 [UPR11028.1]; H9K44_04575 [UPR12048.1]; H9K44_14225 [UPR10996.1]; H9K44_14390 [UPR11029.1]; H9K44_14190 [UPR10989.1]
GT4 (10): H9K44_14175 [UPR10986.1]; H9K44_08440 [UPR09933.1]; H9K44_08415 [UPR09928.1]; H9K44_19305 [UPR14168.1]; H9K44_14180 [UPR10987.1]; H9K44_14240 [UPR10999.1]; H9K44_14160 [UPR10983.1]; H9K44_08405 [UPR09926.1]; H9K44_19320 [UPR14171.1]; H9K44_08410 [UPR09927.1]
GT5 (1): H9K44_05240 (GlgA) [UPR12170.1]
GT9 (2): H9K44_14380 [UPR11027.1]; H9K44_14310 (WaaF) [UPR11013.1]
GT19 (1): H9K44_04245 (LpxB) [UPR11987.1]
GT25 (1): H9K44_14305 [UPR11012.1]
GT28 (1): H9K44_13105 (MurG) [UPR10780.1]
GT30 (1): H9K44_14315 (WaaA) [UPR11014.1]
GT35 (1): H9K44_18325 [UPR13982.1]
GT51 (3): H9K44_01640 [UPR11529.1]; H9K44_03260 (MrcB) [UPR11802.1]; H9K44_18340 (MtgA) [UPR13984.1]
GT119 (3): H9K44_13110 (FtsW) [UPR10781.1]; H9K44_11865 (RodA) [UPR10550.1]; H9K44_17650 (RodA) [UPR13853.1]
GT121 (1): H9K44_08425 [UPR09930.1]
GT124 (1): H9K44_14185 [UPR10988.1]
GTnc (1): H9K44_08430 [UPR09931.1]
PL9 (1): H9K44_17320 [UPR13789.1]
PL22 (1): H9K44_17310 [UPR13787.1]
CE4+CBM12+CBM12 (1): H9K44_02445 (CoD) [UPR11673.1]
CE9 (1): H9K44_11230 (NagA) [UPR10448.1]
CE11 (1): H9K44_13080 (LpxC) [UPR10775.1]
AA10+CBM5 (1): H9K44_17290 [UPR13783.1]
AA10+CBM73 (1): H9K44_18435 (GbpA) [UPR14002.1]
CBM5+CBM73 (1): H9K44_07625 [UPR12626.1]
CBM5+CBM73+GH18 (1): H9K44_04080 [UPR11955.1]
CBM5+GH18+CBM5 (1): H9K44_21710 [UPR13145.1]
CBM34+GH13 (1): H9K44_10190 (MalZ) [UPR10249.1]
CBM41+CBM48+GH13 (1): H9K44_18245 (PulA) [UPR13966.1]
CBM48+GH13 (2): H9K44_18335 (GlgB) [UPR14236.1]; H9K44_18215 (GlgX) [UPR13960.1]
CBM50 (2): H9K44_15315 [UPR11199.1]; H9K44_02945 [UPR11750.1]
CBM50+CBM50+CBM50 (1): H9K44_01330 [UPR11469.1]
CBM69 (1): H9K44_18230 [UPR13963.1]